Tryptophan metabolism in Naumovozyma castellii
Subsystem of Naumovozyma_castellii (Yeast-Species-GEMs, models), a genome-scale metabolic model of Naumovozyma castellii. It holds 21 reactions and 17 genes.

1. acetyl-CoA C-acetyltransferase, EC 2.3.1.9
   2 acetyl-CoA <=> acetoacetyl-CoA + CoA  (cytoplasm)
   Genes: G0VCN0_NAUCC
   MetaNetX MNXR95194

2. acetyl-CoA C-acetyltransferase, EC 2.3.1.9
   2 acetyl-CoA <=> acetoacetyl-CoA + CoA  (mitochondrion)
   Genes: G0VCN0_NAUCC
   MetaNetX MNXR95194

3. aldehyde dehydrogenase (acetylaldehyde, NAD), EC 1.2.1.5
   acetaldehyde + H2O + NAD => acetate + 2 H+ + NADH  (mitochondrion)
   Genes: G0VCK2_NAUCC or G0VJM5_NAUCC or G0VFZ0_NAUCC
   KEGG R00710; MetaNetX MNXR95749

4. aldehyde dehydrogenase (acetylaldehyde, NADP), EC 1.2.1.5
   acetaldehyde + H2O + NADP(+) => acetate + 2 H+ + NADPH  (mitochondrion)
   Genes: G0VCK2_NAUCC or G0VJM5_NAUCC or G0VFZ0_NAUCC
   KEGG R00711; MetaNetX MNXR95750

5. aldehyde dehydrogenase (indole-3-acetaldehyde, NAD), EC 1.2.1.5
   H2O + indol-3-ylacetaldehyde + NAD => 2 H+ + indole-3-acetate + NADH  (mitochondrion)
   Genes: G0VCK2_NAUCC or G0VJM5_NAUCC or G0VFZ0_NAUCC
   KEGG R02678; MetaNetX MNXR95744

6. aldehyde dehydrogenase (indole-3-acetaldehyde, NADP), EC 1.2.1.5
   H2O + indol-3-ylacetaldehyde + NADP(+) => 2 H+ + indole-3-acetate + NADPH  (mitochondrion)
   Genes: G0VCK2_NAUCC or G0VJM5_NAUCC or G0VFZ0_NAUCC
   MetaNetX MNXR95746

7. Aminobutyraldehyde dehydrogenase, EC 1.2.1.5
   4-aminobutanal + H2O + NAD => gamma-aminobutyrate + 2 H+ + NADH  (mitochondrion)
   Genes: G0VCK2_NAUCC or G0VJM5_NAUCC or G0VFZ0_NAUCC
   KEGG R02549; MetaNetX MNXR95191

8. catalase, EC 1.11.1.6
   2 hydrogen peroxide => 2 H2O + oxygen  (cytoplasm)
   Genes: G0VFC3_NAUCC
   MetaNetX MNXR96455

9. catalase, EC 1.11.1.6
   2 hydrogen peroxide => 2 H2O + oxygen  (peroxisome)
   Genes: G0VBK4_NAUCC
   MetaNetX MNXR96455

10. N-formyltyrosine oxidase, EC 1.14.14.-
   H+ + 2 N-formyl-L-tyrosine + NADPH => N,N'-diformyldityrosine + NADP(+)  (cytoplasm)
   Genes: G0V8G2_NAUCC and G0V8G3_NAUCC

11. aldehyde dehydrogenase (acetaldehyde, NADP), EC 1.2.1.4
   acetaldehyde + H2O + NADP(+) => acetate + 2 H+ + NADPH  (cytoplasm)
   Genes: G0VCK2_NAUCC or G0VJM5_NAUCC or G0VFZ0_NAUCC
   KEGG R00711; MetaNetX MNXR95750

12. aldehyde dehydrogenase (indole-3-acetaldehyde, NADP), EC 1.2.1.4
   H2O + indol-3-ylacetaldehyde + NADP(+) => 2 H+ + indole-3-acetate + NADPH  (cytoplasm)
   Genes: G0VCK2_NAUCC or G0VJM5_NAUCC or G0VFZ0_NAUCC
   MetaNetX MNXR95746

13. phytoceramidase, EC 1.14.14.-
   cerotic acid + phytosphingosine => ceramide-2 (C26)  (endoplasmic reticulum)
   Genes: G0V8G2_NAUCC
   KEGG R06527; MetaNetX MNXR110323

14. kynurenine aminotransferase, EC 2.6.1.7
   L-kynurenine + pyruvate <=> L-alanine + kynurenic acid  (cytoplasm)
   Genes: G0V7N2_NAUCC
   KEGG R01959; MetaNetX MNXR99596

15. 2-aminoadipate transaminase, EC 2.6.1.39, 2.6.1.57, 2.6.1.7
   2-oxoadipic acid + L-glutamate <=> 2-oxoglutarate + L-2-aminoadipate  (cytoplasm)
   Genes: G0V651_NAUCC or G0VF72_NAUCC or G0V7N2_NAUCC
   KEGG R01939; MetaNetX MNXR95160

16. phenylalanine transaminase, EC 2.6.1.39, 2.6.1.57
   2-oxoglutarate + L-phenylalanine <=> keto-phenylpyruvate + L-glutamate  (cytoplasm)
   Genes: G0VF72_NAUCC
   KEGG R00694; MetaNetX MNXR102631

17. tyrosine transaminase, EC 2.6.1.39, 2.6.1.57
   3-(4-hydroxyphenyl)pyruvate + L-glutamate <=> 2-oxoglutarate + L-tyrosine  (cytoplasm)
   Genes: G0VF72_NAUCC
   KEGG R00734; MetaNetX MNXR105000

18. tryptophan transaminase, EC 2.6.1.39, 2.6.1.57
   2-oxoglutarate + L-tryptophan => indole-3-pyruvate + L-glutamate  (cytoplasm)
   Genes: G0VF72_NAUCC
   KEGG R00684; MetaNetX MNXR104947

19. glycine-cleavage complex (lipoamide), EC 1.2.4.2, 1.4.4.2, 1.8.1.4, 2.1.2.10, 2.3.1.61
   dihydrolipoamide + NAD => H+ + lipoamide + NADH  (mitochondrion)
   Genes: (G0V763_NAUCC and G0V801_NAUCC and NCAS0J00500 and G0VEH3_NAUCC) or (G0VBW9_NAUCC and NCAS0J00500 and G0V9W9_NAUCC)
   KEGG R01698; MetaNetX MNXR100066

20. oxoglutarate dehydrogenase (lipoamide), EC 1.2.4.2, 1.8.1.4, 2.3.1.61
   2-oxoglutarate + H+ + lipoamide => CO2 + S(8)-succinyldihydrolipoamide  (mitochondrion)
   Genes: G0VBW9_NAUCC and NCAS0J00500 and G0V9W9_NAUCC
   MetaNetX MNXR95657

21. oxoglutarate dehydrogenase (dihydrolipoamide S-succinyltransferase), EC 1.2.4.2, 1.8.1.4, 2.3.1.61
   CoA + S(8)-succinyldihydrolipoamide => dihydrolipoamide + succinyl-CoA  (mitochondrion)
   Genes: G0VBW9_NAUCC and NCAS0J00500 and G0V9W9_NAUCC
   MetaNetX MNXR95656

Genes: G0V651_NAUCC, G0VF72_NAUCC, G0V7N2_NAUCC, G0VCN0_NAUCC, G0VCK2_NAUCC, G0VJM5_NAUCC, G0VFZ0_NAUCC, G0VFC3_NAUCC, G0VBK4_NAUCC, G0V763_NAUCC, G0V801_NAUCC, NCAS0J00500, G0VEH3_NAUCC, G0VBW9_NAUCC, G0V9W9_NAUCC, G0V8G2_NAUCC, G0V8G3_NAUCC